One subsystem of Gut microbiome atlas model msp_0811, a genome-scale metabolic model of [Staphylococcus] sp. CAG:324 (metagenomic species pangenome msp_0811): 7 reactions.
The model file names no subsystems; reactions are grouped by the subsystem or pathway that their identifiers have in BiGG, VMH, KEGG or MetaCyc, so a group may be only a fragment of its pathway.

1. (R)-2-Methyl-3-oxopropanoyl-CoA CoA-carbonylmutase, EC 5.4.99.2
   L-methylmalonyl-CoA <-> Succinyl-CoA  (cytosol)

2. rxn07430, EC 1.2.4.4
   TPP + H+ + 3-Methyl-2-oxobutanoate -> CO2 + 2-Methyl-1-hydroxypropyl-TPP  (cytosol)

3. rxn07431, EC 1.2.4.4
   Lipoamide + 2-Methyl-1-hydroxypropyl-TPP -> TPP + S-(2-Methylpropionyl)-dihydrolipoamide  (cytosol)

4. rxn07432, EC 1.2.4.4
   TPP + H+ + 4MOP -> CO2 + 3-Methyl-1-hydroxybutyl-TPP  (cytosol)

5. rxn07433, EC 1.2.4.4
   Lipoamide + 3-Methyl-1-hydroxybutyl-TPP -> TPP + S-(3-Methylbutanoyl)-dihydrolipoamide-E  (cytosol)

6. rxn07434, EC 1.2.4.4
   TPP + H+ + 3MOP -> CO2 + 2-Methyl-1-hydroxybutyl-TPP  (cytosol)

7. rxn07435, EC 1.2.4.4
   Lipoamide + 2-Methyl-1-hydroxybutyl-TPP -> TPP + S-(2-Methylbutanoyl)-dihydrolipoamide-E  (cytosol)

Subsystem: Valine, leucine and isoleucine degradation